Molybdopterin biosynthesis in Magnetospirillum gryphiswaldense MSR-1

Class: Cofactor biosynthesis. Proteins placed by automatic annotation (unreviewed entries).

Member: molybdopterin synthase (EC 2.8.1.12). Genes: moaE (MGMSRv2__2803, V6F689)
  2 [molybdopterin-synthase sulfur-carrier protein]-C-terminal-Gly-aminoethanethioate + cyclic pyranopterin phosphate + H2O = molybdopterin + 2 [molybdopterin-synthase sulfur-carrier protein]-C-terminal Gly-Gly + 2 H(+) [RHEA:26333]
Member: molybdopterin adenylyltransferase (EC 2.7.7.75). Genes: mogA (MGMSRv2__2701, V6F6J1)
  molybdopterin + ATP + H(+) = adenylyl-molybdopterin + diphosphate [RHEA:31331]
Member: molybdopterin molybdotransferase (EC 2.10.1.1). Genes: moeA (MGMSRv2__2805, V6F3A5)
  adenylyl-molybdopterin + molybdate = Mo-molybdopterin + AMP + H(+) [RHEA:35047]
Member: GTP 3',8-cyclase (EC 4.1.99.22). Genes: moaA (MGMSRv2__3362, V6F5C6)
  GTP + AH2 + S-adenosyl-L-methionine = (8S)-3',8-cyclo-7,8-dihydroguanosine 5'-triphosphate + 5'-deoxyadenosine + L-methionine + A + H(+) [RHEA:49576]
Member: cyclic pyranopterin monophosphate synthase (EC 4.6.1.17). Genes: moaC (MGMSRv2__0870, V6EXU1)
  (8S)-3',8-cyclo-7,8-dihydroguanosine 5'-triphosphate = cyclic pyranopterin phosphate + diphosphate [RHEA:49580]
Other members. Genes: MGMSRv2__0886 (V6F1C3), moaD (MGMSRv2__2804, V6F3I6)
